Glycolysis in Candidatus Magnetobacterium bavaricum

Class: Carbohydrate degradation. Proteins placed by automatic annotation (unreviewed entries).

Sub-pathway: D-glyceraldehyde 3-phosphate and glycerone phosphate from D-glucose
Step 2 of 4: glucose-6-phosphate isomerase (EC 5.3.1.9). Genes: pgi (MBAV_004350, A0A0F3GNJ3), pgi (MBAV_000436, A0A0F3GZH7)
  alpha-D-glucose 6-phosphate = beta-D-fructose 6-phosphate [RHEA:11816]
Step 3 of 4: diphosphate--fructose-6-phosphate 1-phosphotransferase (EC 2.7.1.90). Genes: MBAV_006275 (A0A0F3GI77)
  beta-D-fructose 6-phosphate + diphosphate = beta-D-fructose 1,6-bisphosphate + phosphate + H(+) [RHEA:13613]

Sub-pathway: D-glyceraldehyde 3-phosphate from glycerone phosphate
Step 1 of 1: triose-phosphate isomerase (EC 5.3.1.1). Genes: tpiA (MBAV_004262, A0A0F3GNI9)
  D-glyceraldehyde 3-phosphate = dihydroxyacetone phosphate [RHEA:18585]

Sub-pathway: pyruvate from D-glyceraldehyde 3-phosphate
Step 2 of 5: phosphoglycerate kinase (EC 2.7.2.3). Genes: pgk (MBAV_004671, A0A0F3GMH7)
  (2R)-3-phosphoglycerate + ATP = (2R)-3-phospho-glyceroyl phosphate + ADP [RHEA:14801]
Step 4 of 5: phosphopyruvate hydratase (EC 4.2.1.11). Genes: eno (MBAV_002277, A0A0F3GUI8)
  (2R)-2-phosphoglycerate = phosphoenolpyruvate + H2O [RHEA:10164]

Not placed at a step:
Other members. Genes: MBAV_000628 (A0A0F3GZA2)
